Lipid metabolism > glycerolipid metabolism > triacylglycerol biosynthesis > acyl-CoA:diacylglycerol acyltransferase activities
Zea mays, MapMan bin assignment (MapMan store resource 537)

Identifier: 5.2.3.1
Parent bin: Lipid metabolism > glycerolipid metabolism > triacylglycerol biosynthesis
Child terms with annotated genes: Lipid metabolism > glycerolipid metabolism > triacylglycerol biosynthesis > acyl-CoA:diacylglycerol acyltransferase activities > acyl-CoA:diacylglycerol acyltransferase (DGAT1) (2); Lipid metabolism > glycerolipid metabolism > triacylglycerol biosynthesis > acyl-CoA:diacylglycerol acyltransferase activities > acyl-CoA:diacylglycerol acyltransferase (DGAT2) (5); Lipid metabolism > glycerolipid metabolism > triacylglycerol biosynthesis > acyl-CoA:diacylglycerol acyltransferase activities > cytosolic acyl-CoA:diacylglycerol acyltransferase (DGAT3) (1)

Lipid metabolism > glycerolipid metabolism > triacylglycerol biosynthesis > acyl-CoA:diacylglycerol acyltransferase activities > acyl-CoA:diacylglycerol acyltransferase (DGAT1) (2):
LOC100383910, LOC103629820

Lipid metabolism > glycerolipid metabolism > triacylglycerol biosynthesis > acyl-CoA:diacylglycerol acyltransferase activities > acyl-CoA:diacylglycerol acyltransferase (DGAT2) (5):
- LOC100217122 (uncharacterized LOC100217122)
- LOC100283803 (uncharacterized LOC100283803)
- Zm00001d014506
- Zm00001d035346
- Zm00001d049024

Lipid metabolism > glycerolipid metabolism > triacylglycerol biosynthesis > acyl-CoA:diacylglycerol acyltransferase activities > cytosolic acyl-CoA:diacylglycerol acyltransferase (DGAT3) (1):
LOC100276511
